UDP-alpha-D-glucuronate biosynthesis in Miscanthus lutarioriparius

Class: Nucleotide-sugar biosynthesis. Proteins placed by automatic annotation (unreviewed entries).

Sub-pathway: UDP-alpha-D-glucuronate from UDP-alpha-D-glucose
Step 1 of 1: UDP-glucose 6-dehydrogenase (EC 1.1.1.22). Genes: NCGR_LOCUS880 (A0A811M780), NCGR_LOCUS6277 (A0A811MHY3), NCGR_LOCUS3583 (A0A811MJQ1), NCGR_LOCUS4392 (A0A811MKG0), NCGR_LOCUS9123 (A0A811MW64), NCGR_LOCUS9984 (A0A811N4H1), NCGR_LOCUS14924 (A0A811NIG7), NCGR_LOCUS18709 (A0A811NV91), NCGR_LOCUS23382 (A0A811P923)
  UDP-alpha-D-glucose + 2 NAD(+) + H2O = UDP-alpha-D-glucuronate + 2 NADH + 3 H(+) [RHEA:23596]
